512402.5 (emmamglass/ProbioticsAndWomensHealth): Fatty Acid Degradation
Organism: Mycobacterium heraklionense
12 reactions and 130 genes.
The model file names no subsystems; reactions are grouped by the subsystem or pathway that their identifiers have in BiGG, VMH, KEGG or MetaCyc, so a group may be only a fragment of its pathway.
The model names genes by KEGG entries, such as mhib:MHIB_02120. These are probably homologs, not this organism's own genes.

1. Butanoyl-CoA:oxygen 2-oxidoreductase, EC 1.3.3.6, 1.3.8.1, 1.3.99.-
   Butyryl-CoA + FAD <-> Crotonyl-CoA + FADH2  (cytosol)
   Genes: mter:4434518_00899 or mhib:MHIB_02120 or reh:H16_A0101 or mhib:MHIB_02460 or sand:H3309_14440 or ctc:CTC_01387 or rrz:CS378_12610 or mkr:MKOR_40670 or rpa:RPA1710 or cdo:CDOO_09020 or reh:H16_B0752 or roa:Pd630_LPD06536 or mmin:MMIN_31800 or bmb:BruAb1_1314 or gps:C427_1949 or mjd:JDM601_0870 or mhib:MHIB_32660 or rpa:RPA4798 or rca:Rcas_1889 or mrh:MycrhN_4251 or rme:Rmet_4574 or bic:LMTR13_05485 or aua:M673_22560 or fre:Franean1_4497 or fal:FRAAL2621 or rpt:Rpal_1908 or rpa:RPA1708 or rha:RHA1_ro10306 or mjd:JDM601_0735 or psey:GU243_03785 or psee:FRP1_20730 or mmin:MMIN_05600 or rpa:RPA1709 or rpx:Rpdx1_4212 or aol:S58_21410 or rpc:RPC_2197 or mtuc:J113_21320 or mhib:MHIB_19600 or eke:EK0264_09235 or mmi:MMAR_3982 or mhib:MHIB_22660 or ptb:DER53_04220

2. Probable Enoyl-Coa Hydratase/Isomerase, EC 4.2.1.-, 4.2.1.17, 4.2.1.55
   H2O + Crotonyl-CoA <-> (S)-3-Hydroxybutyryl-CoA  (cytosol)
   Genes: mter:4434518_01002 or mchi:AN480_23360 or mhas:MHAS_00736 or mhib:MHIB_18600 or mhib:MHIB_01990 or mmin:MMIN_26600 or mdx:BTO20_30905 or amyb:BKN51_03570 or mcht:MCHIJ_42380 or mmin:MMIN_24750 or mmae:MMARE11_45860 or mhib:MHIB_28340 or mmin:MMIN_15090 or mmin:MMIN_12280 or dex:HWD60_13890 or mhib:MHIB_08750 or mhib:MHIB_20030 or mmin:MMIN_23510 or mmin:MMIN_24370 or mter:4434518_02165 or mjd:JDM601_3394 or mhib:MHIB_16280 or hut:Huta_0294 or mhib:MHIB_02380 or mter:4434518_03383 or mmin:MMIN_04740 or mter:4434518_03490 or mhib:MHIB_30470 or sdf:ACG33_12435 or mjd:JDM601_0709 or mhib:MHIB_06530 or mhib:MHIB_02690 or mmin:MMIN_11520 or mhib:MHIB_02280 or mjd:JDM601_0925

3. Long-Chain-3-Hydroxyacyl-Coa Dehydrogenase, EC 1.1.1.211, 1.1.1.35
   NAD + (S)-3-Hydroxybutyryl-CoA <-> NADH + H+ + Acetoacetyl-CoA  (cytosol)
   Genes: cbw:RR42_s3042 or mhib:MHIB_02690

4. Acetyl-Coa C-Acyltransferase, Putative / 3-Ketoacyl-Coa Thiolase, Putative, EC 2.3.1.9
   2 Acetyl-CoA <-> Acetoacetyl-CoA + CoA  (cytosol)
   Genes: mhib:MHIB_05810 or mhib:MHIB_27030 or nno:NONO_c37230 or mhib:MHIB_30550 or mter:4434518_03715 or mter:4434518_03357 or fre:Franean1_3389 or mhib:MHIB_13660 or mhib:MHIB_08170 or abq:ABAZ39_25300 or mmin:MMIN_35980 or barc:AOA65_0022 or mmin:MMIN_25260 or mchi:AN480_23340 or ntp:CRH09_19100 or reh:H16_A2148 or mhib:MHIB_02680 or mhib:MHIB_30820 or mmal:CKJ54_12890 or asd:AS9A_0436 or bhz:ACR54_02418 or mmin:MMIN_19600 or sjp:SJA_C1-02090

5. (S)-3-Hydroxybutanoyl-CoA 3-epimerase, EC 5.1.2.3
   (S)-3-Hydroxybutyryl-CoA <-> (R)-3-Hydroxybutanoyl-CoA  (cytosol)
   Genes: mhib:MHIB_02690

6. Glutaryl-CoA:(acceptor) 2,3-oxidoreductase (decarboxylating), EC 1.3.99.7
   FAD + H+ + Glutaryl-CoA <-> CO2 + Crotonyl-CoA + FADH2  (cytosol)
   Genes: mhib:MHIB_38980

7. Lauroyl-CoA:(acceptor) 2,3-oxidoreductase, EC 1.3.3.6, 1.3.99.-, 1.3.99.13
   (2E)-Dodecenoyl-CoA + FADH2 -> Lauroyl-CoA + FAD  (cytosol)
   Genes: mter:4434518_00899 or mhib:MHIB_02120 or reh:H16_A0101 or mhib:MHIB_02460 or sand:H3309_14440 or rrz:CS378_12610 or mkr:MKOR_40670 or rpa:RPA1710 or cdo:CDOO_09020 or roa:Pd630_LPD06536 or mmin:MMIN_31800 or mjd:JDM601_0870 or mhib:MHIB_32660 or rpa:RPA4798 or rca:Rcas_1889 or mrh:MycrhN_4251 or rme:Rmet_4574 or bic:LMTR13_05485 or fre:Franean1_4497 or fal:FRAAL2621 or rpt:Rpal_1908 or rpa:RPA1708 or rha:RHA1_ro10306 or mjd:JDM601_0735 or psey:GU243_03785 or psee:FRP1_20730 or mmin:MMIN_05600 or rpa:RPA1709 or rpx:Rpdx1_4212 or aol:S58_21410 or rpc:RPC_2197 or mtuc:J113_21320 or mhib:MHIB_19600 or eke:EK0264_09235 or mmi:MMAR_3982 or mhib:MHIB_22660

8. Octanoyl-CoA:oxygen 2-oxidoreductase, EC 1.3.3.6, 1.3.99.-, 1.3.99.13
   (2E)-Octenoyl-CoA + FADH2 -> Octanoyl-CoA + FAD  (cytosol)
   Genes: mter:4434518_00899 or mhib:MHIB_02120 or reh:H16_A0101 or mhib:MHIB_02460 or sand:H3309_14440 or rrz:CS378_12610 or mkr:MKOR_40670 or rpa:RPA1710 or cdo:CDOO_09020 or roa:Pd630_LPD06536 or mmin:MMIN_31800 or mjd:JDM601_0870 or mhib:MHIB_32660 or rpa:RPA4798 or rca:Rcas_1889 or mrh:MycrhN_4251 or rme:Rmet_4574 or bic:LMTR13_05485 or fre:Franean1_4497 or fal:FRAAL2621 or rpt:Rpal_1908 or rpa:RPA1708 or rha:RHA1_ro10306 or mjd:JDM601_0735 or psey:GU243_03785 or psee:FRP1_20730 or mmin:MMIN_05600 or rpa:RPA1709 or rpx:Rpdx1_4212 or aol:S58_21410 or rpc:RPC_2197 or mtuc:J113_21320 or mhib:MHIB_19600 or eke:EK0264_09235 or mmi:MMAR_3982 or mhib:MHIB_22660

9. Decanoyl-CoA:(acceptor) 2,3-oxidoreductase, EC 1.3.3.6, 1.3.99.-, 1.3.99.13
   (2E)-Decenoyl-CoA + FADH2 -> Decanoyl-CoA + FAD  (cytosol)
   Genes: mter:4434518_00899 or mhib:MHIB_02120 or reh:H16_A0101 or mhib:MHIB_02460 or sand:H3309_14440 or rrz:CS378_12610 or mkr:MKOR_40670 or rpa:RPA1710 or cdo:CDOO_09020 or roa:Pd630_LPD06536 or mmin:MMIN_31800 or mjd:JDM601_0870 or mhib:MHIB_32660 or rpa:RPA4798 or rca:Rcas_1889 or mrh:MycrhN_4251 or rme:Rmet_4574 or bic:LMTR13_05485 or fre:Franean1_4497 or fal:FRAAL2621 or rpt:Rpal_1908 or rpa:RPA1708 or rha:RHA1_ro10306 or mjd:JDM601_0735 or psey:GU243_03785 or psee:FRP1_20730 or mmin:MMIN_05600 or rpa:RPA1709 or rpx:Rpdx1_4212 or aol:S58_21410 or rpc:RPC_2197 or mtuc:J113_21320 or mhib:MHIB_19600 or eke:EK0264_09235 or mmi:MMAR_3982 or mhib:MHIB_22660

10. primary_alcohol:NAD+ oxidoreductase, EC 1.1.1.1, 1.1.1.71
   1-Alcohol + NAD <-> RCHO + NADH + H+  (cytosol)
   Genes: bts:Btus_1061 or mir:OCQ_50400 or mmin:MMIN_11400 or bxe:Bxe_B2357 or nao:Y958_21645 or mchi:AN480_23350 or toy:FO059_07865 or mthn:4412656_03991 or mhib:MHIB_14250 or mter:4434518_00136 or goq:ACH46_14595 or mmin:MMIN_00990 or efd:EFD32_0104 or gom:D7316_00146 or msm:MSMEG_6616

11. Aldehyde:NAD+ oxidoreductase, EC 1.2.1.3, 1.2.1.5
   H2O + NAD + RCHO <-> Fatty acid + NADH + 2 H+  (cytosol)
   Genes: fri:FraEuI1c_3336 or mhib:MHIB_30020 or mmin:MMIN_19340 or rhod:AOT96_30700 or sld:T261_0279 or mjd:JDM601_1113 or mter:4434518_03495 or mhib:MHIB_27880 or mter:4434518_02712 or lbj:LBJ_0465 or mjd:JDM601_3478 or mjd:JDM601_3365

12. cis,cis-3,6-Dodecadienoyl-CoA delta3-cis-delta2-trans-isomerase, EC 5.3.3.8
   cis,cis-3,6-Dodecadienoyl-CoA <-> trans,cis-Lauro-2,6-dienoyl-CoA  (cytosol)
   Genes: noz:DMB37_01555